Nitrogen metabolism in Comamonas kerstersii 8943
Subsystem of EMBL GEMs Comamonas kerstersii 8943, a genome-scale metabolic model of Comamonas kerstersii 8943. It holds 11 reactions and 9 genes.
The model file names no subsystems; reactions are grouped by the subsystem or pathway that their identifiers have in BiGG, VMH, KEGG or MetaCyc, so a group may be only a fragment of its pathway.

1. Agmatine deaminase, EC 3.5.3.12
   Agmatine + H2O -> H+ + Ammonium + N-Carbamoylputrescine  (cytosol)

2. N-carbamoylputrescine amidohydrolase
   2 H+ + 2 H2O + N-Carbamoylputrescine -> Bicarbonate + Ammonium + Putrescine  (cytosol)
   Genes: B5M06_RS03605

3. Allantoinase, EC 3.5.2.5
   Allantoin + H2O -> Allantoate + H+  (cytosol)
   Genes: puuE

4. GLYCL 2, EC 2.1.2.10
   CO2 + 5,10-Methylenetetrahydrofolate + NADH + Ammonium -> Glycine + NAD+ + 5,6,7,8-Tetrahydrofolate  (cytosol)
   Genes: gcvT

5. Nitrate reductase (Ubiquinol-8)
   Ubiquinol-8 [cytosol] + Nitrate [periplasm] -> Ubiquinone-8 [cytosol] + H2O [periplasm] + Nitrite [periplasm]
   Genes: napA and B5M06_RS11500 and B5M06_RS11505

6. Nitrate reductase (Menaquinol-8) (periplasm), EC 1.7.99.4
   Menaquinol 8 [cytosol] + Nitrate [periplasm] -> Menaquinone 8 [cytosol] + H2O [periplasm] + Nitrite [periplasm]
   Genes: napA and B5M06_RS11500 and B5M06_RS11505

7. Nitric oxide dioxygenase, EC 1.14.12.17
   NADH + 2 Nitric oxide + 2 O2 -> H+ + NAD+ + 2 Nitrate  (cytosol)
   Genes: hmpA

8. Ferredoxin-nitrate reductase, EC 1.7.7.2
   2 H+ + Nitrate + 2 Reduced ferredoxin -> H2O + Nitrite + 2 Oxidized ferredoxin  (cytosol)
   Genes: B5M06_RS00085

9. Nitrate reductase (Cytochrome c) periplasmic
   4 H+ [cytosol] + Nitrate [cytosol] + 2 Ferrocytochrome C [cytosol] -> H2O [cytosol] + Nitrite [cytosol] + 2 H+ [periplasm] + 2 Ferricytochrome c [cytosol]

10. Nitric oxide dioxygenase, EC 1.14.12.17
   NADPH + 2 Nitric oxide + 2 O2 -> H+ + NADP+ + 2 Nitrate  (cytosol)
   Genes: hmpA

11. Ureidoglycolate hydrolase, EC 3.5.3.19
   2 H+ + H2O + (-)-Ureidoglycolate -> CO2 + Glyoxylate + 2 Ammonium  (cytosol)
   Genes: WP_054065687.1

Genes: puuE, B5M06_RS03605, gcvT, B5M06_RS00085, napA, B5M06_RS11500, B5M06_RS11505, hmpA, WP_054065687.1